One subsystem of EMBL GEMs Hymenobacter norwichensis DSM 15439, a genome-scale metabolic model of Hymenobacter norwichensis DSM 15439: 5 reactions and 3 genes.
The model file names no subsystems; reactions are grouped by the subsystem or pathway that their identifiers have in BiGG, VMH, KEGG or MetaCyc, so a group may be only a fragment of its pathway.

- 3-(4-Hydroxyphenyl)pyruvate + O2 => CO2 + Homogentisate in the cytosol. 4 Hydroxyphenylpyruvateoxygen oxidoreductase (EC 1.13.11.27), encoded by WP_026880529.1.
- O2 + Homogentisate => H+ + 4 Maleylacetoacetate in the cytosol. Homogentisateoxygen 1 2 oxidoreductase  decyclizing (EC 1.13.11.5), no gene assigned.
- 4 Maleylacetoacetate => 4 Fumarylacetoacetate in the cytosol. Maleylacetoacetate isomerase (EC 5.2.1.2), no gene assigned.
- H2O + 4 Fumarylacetoacetate => Acetoacetate + Fumarate + H+ in the cytosol. Fumarylacetoacetase (EC 3.7.1.2), encoded by WP_022822947.1.
- 2-Hydroxyhepta-2-4-dienedioate <=> 2-Oxohept-3-ene-1,7-dioate in the cytosol. 2-hydroxyhepta-2,4-diene-1,7-dioate isomerase, encoded by WP_022821871.1.

Genes: WP_026880529.1, WP_022822947.1, WP_022821871.1

Subsystem: Tyrosine metabolism